Organism: Anthoceros agrestis
Source: MapMan bin assignment (PLAZA 5.0)

Genes assigned to this bin (3):
- AagrBONN_evm.TU.Sc2ySwM_117.3902
- AagrBONN_evm.TU.Sc2ySwM_340.169
- AagrBONN_evm.TU.Sc2ySwM_344.530

MapMan bin: Cytoskeleton organisation > endoplasmic reticulum-cytoskeleton-plasma membrane interface > contact site protein (VAP27)
Identifier: 20.7.1
Parent bin: Cytoskeleton organisation > endoplasmic reticulum-cytoskeleton-plasma membrane interface
